A KEGG organism pathway
Organism: Rubrobacter tropicus (Prokaryotes > Bacteria > Actinomycetota > Rubrobacter)
Projected from a reference pathway through KEGG orthologs, so not all of it need apply to this organism.

Reactions
  Daidzin => Daidzein. Daidzin + H2O <=> Daidzein + beta-D-Glucose (R13051, EC 3.2.1.21). Catalysed by beta-glucosidase: GBA63_13125.
  Genistin => Genistein. Genistin + H2O <=> Genistein + beta-D-Glucose (R13052, EC 3.2.1.21). Catalysed by beta-glucosidase: GBA63_13125.
  Rutin => Isoquercitrin. Rutin + H2O <=> Isoquercitrin + beta-L-Rhamnose (R13063, EC 3.2.1.40). Catalysed by alpha-L-rhamnosidase: GBA63_01865.
  Isoquercitrin => Quercetin. Isoquercitrin + H2O <=> Quercetin + beta-D-Glucose (R13065, EC 3.2.1.21). Catalysed by beta-glucosidase: GBA63_13125.
  Naringin => Naringenin 7-O-beta-D-glucoside. Naringin + H2O <=> Naringenin 7-O-beta-D-glucoside + beta-L-Rhamnose (R13064, EC 3.2.1.40). Catalysed by alpha-L-rhamnosidase: GBA63_01865.
  Naringenin 7-O-beta-D-glucoside => Naringenin. Naringenin 7-O-beta-D-glucoside + H2O <=> Naringenin + beta-D-Glucose (R13081, EC 3.2.1.21). Catalysed by beta-glucosidase: GBA63_13125.

The pathway described above: Degradation of flavonoids - Rubrobacter tropicus
KEGG pathway rub00946
Class: Metabolism > Biosynthesis of other secondary metabolites

Flavonoids are polyphenolic compounds with the C6-C3-C6 skeleton structure. Natural flavonoids, including their O-glycoside and C-glycoside forms, are synthesized as plant secondary metabolites and thus ubiquitously found in foods of plant origin. Because of the potential health benefits of dietary flavonoids, there has been much interest in characterizing the involvement of gut microbiome and identifying key metabolites and their interactions. For example, equol metabolized from soy products is known to have estrogenic activity.
